Pseudomonas viridinivis G.S.17
==============================

Carbohydrate-active enzymes of this genome, by CAZy family (locus or protein name [GenBank protein]).
Taxonomy ID: 3137451
Lineage: cellular organisms; Bacteria; Pseudomonadati; Pseudomonadota; Gammaproteobacteria; Pseudomonadales; Pseudomonadaceae; Pseudomonas
Glycoside Hydrolases (GH) in 37 proteins; GlycosylTransferases (GT) in 40 proteins; Polysaccharide Lyases (PL) in 4 proteins; Carbohydrate Esterases (CE) in 2 proteins; Carbohydrate-Binding Modules (CBM) in 9 proteins

GH3
  AABC73_11065 [WZF13574.1]
  AABC73_23215 (BglX) [WZF10459.1]
  AABC73_19290 (NagZ) [WZF14358.1]
  AABC73_09540 [WZF13306.1]
GH5
  AABC73_24255 [WZF10655.1]
GH13
  AABC73_12675 (TreS) [WZF13879.1]
  AABC73_15650 [WZF09077.1]
  AABC73_12670 (fragment) [WZF13878.1]
  AABC73_14560 (TreS) [WZF08872.1]
GH15
  AABC73_11375 [WZF13631.1]
  AABC73_15590 [WZF14322.1]
GH17
  AABC73_21110 [WZF14377.1]
GH17+GT2
  AABC73_06755 [WZF12799.1]
GH19
  AABC73_02890 [WZF12087.1]
  AABC73_21295 [WZF10099.1]
  AABC73_02865 [WZF12082.1]
GH23
  AABC73_18655 [WZF09613.1]
  AABC73_06380 (MltF) [WZF12728.1]
  AABC73_29320 [WZF14482.1]
  AABC73_19355 [WZF09738.1]
GH23+CBM50+CBM50+CBM50
  AABC73_19995 [WZF09858.1]
GH39
  AABC73_09870 [WZF13366.1]
  AABC73_28640 [WZF11455.1]
GH50
  AABC73_22500 [WZF10324.1]
GH73
  AABC73_08420 (FlgJ) [WZF13096.1]
GH77
  AABC73_15645 (MalQ) [WZF09076.1]
GH103
  AABC73_24920 (MltB) [WZF10770.1]
  AABC73_24890 [WZF10764.1]
GH186
  AABC73_28630 [WZF11453.1]
  AABC73_27335 [WZF11213.1]
  AABC73_09535 [WZF14275.1]
GHnc
  AABC73_00025 [WZF11544.1]
  AABC73_20770 (MltG) [WZF10000.1]
  AABC73_24915 [WZF10769.1]
GT2
  AABC73_09905 [WZF13373.1]
  AABC73_05620 (Alg8) [WZF14247.1]
  AABC73_06055 [WZF12667.1]
  AABC73_09880 [WZF13368.1]
  AABC73_24245 [WZF10653.1]
  AABC73_27330 (MdoH) [WZF11212.1]
  AABC73_03750 [WZF12251.1]
  AABC73_08475 [WZF13107.1]
  AABC73_13870 [WZF14093.1]
  AABC73_15680 [WZF09083.1]
  AABC73_02550 [WZF12021.1]
GT2+GT2+GTnc
  AABC73_08435 [WZF13099.1]
GT4
  AABC73_09860 [WZF13364.1]
  AABC73_05285 [WZF12523.1]
  AABC73_02930 [WZF12094.1]
  AABC73_09875 [WZF13367.1]
  AABC73_02910 [WZF12091.1]
  AABC73_09865 [WZF13365.1]
  AABC73_02835 [WZF12077.1]
  AABC73_23375 [WZF14396.1]
GT5
  AABC73_15635 (GlgA) [WZF09074.1]
GT9
  AABC73_02825 (WaaF) [WZF12075.1]
  AABC73_02830 (WaaC) [WZF12076.1]
GT19
  AABC73_07185 (LpxB) [WZF12881.1]
GT26
  AABC73_24260 [WZF10656.1]
GT28
  AABC73_23770 (MurG) [WZF10565.1]
GT30
  AABC73_02980 (WaaA) [WZF12102.1]
GT35
  AABC73_27350 [WZF11216.1]
  AABC73_17660 (GlgP) [WZF09429.1]
GT51
  AABC73_04740 (MrcB) [WZF12428.1]
  AABC73_27190 [WZF11186.1]
  AABC73_27555 (MtgA) [WZF11254.1]
  AABC73_03690 (PbpC) [WZF12239.1]
GT104
  AABC73_07895 (EarP) [WZF13009.1]
GT119
  AABC73_23775 (FtsW) [WZF14400.1]
  AABC73_24925 (RodA) [WZF14417.1]
GTnc
  AABC73_08495 (PseG) [WZF13111.1]
  AABC73_15895 [WZF09125.1]
PL5
  AABC73_05590 [WZF12581.1]
PL7
  AABC73_19865 [WZF09832.1]
  AABC73_02680 [WZF12047.1]
PL29
  AABC73_03780 [WZF12257.1]
CE4
  AABC73_08865 (PuuE) [WZF13180.1]
CE11
  AABC73_23740 (LpxC) [WZF10559.1]
CBM48+GH13
  AABC73_15660 (GlgX) [WZF09079.1]
  AABC73_15640 (TreZ) [WZF09075.1]
  AABC73_12680 (GlgB) [WZF13880.1]
CBM50
  AABC73_01505 (LysM) [WZF11820.1]
  AABC73_03120 [WZF12129.1]
  AABC73_00080 [WZF11555.1]
  AABC73_07270 [WZF12897.1]
CBM73
  AABC73_20190 [WZF09894.1]